MapMan bin: Protein biosynthesis > organelle machinery > plastidial ribosome biogenesis > plastidial ribosome-associated proteins > ribosome biogenesis factor (PAC)
Species: Solanum lycopersicum
Database: MapMan bin assignment (MapMan store resource 539)
Identifier: 17.6.2.4.2
Parent bin: Protein biosynthesis > organelle machinery > plastidial ribosome biogenesis > plastidial ribosome-associated proteins

Genes assigned to this bin (1):
- LOC101250047 (protein PALE CRESS, chloroplastic)
